One subsystem of EMBL GEMs Amycolatopsis australiensis DSM 44671, a genome-scale metabolic model of Amycolatopsis australiensis DSM 44671: 10 reactions and 13 genes.
The model file names no subsystems; reactions are grouped by the subsystem or pathway that their identifiers have in BiGG, VMH, KEGG or MetaCyc, so a group may be only a fragment of its pathway.

reaction | equation | compartment | EC | gene rule | PMID
4 hydroxybenzoate NADPHoxygen oxidoreductase  3 hydroxylating | 4-Hydroxybenzoate + H+ + NADPH + O2 → H2O + NADP+ + 3,4-Dihydroxybenzoate | cytosol | 1.14.13.33 | WP_072476853.1 | -
Protocatechuate 3 4 dioxygenase | O2 + 3,4-Dihydroxybenzoate → 2 H+ + Cis,cis-Butadiene-1,2,4-tricarboxylate | cytosol | 1.13.11.3 | WP_072481045.1 and WP_072481046.1 | -
MUCCY kt | H+ + Cis,cis-Butadiene-1,2,4-tricarboxylate → 4-Carboxymuconolactone | cytosol | 5.5.1.2 | WP_072475020.1 | -
4CMLCL kt | H+ + 4-Carboxymuconolactone → CO2 + 5-Oxo-4,5-dihydrofuran-2-acetate | cytosol | 4.1.1.44 | WP_072481043.1 | -
Mucolactone isomerase | Mucolactone ⇌ 5-Oxo-4,5-dihydrofuran-2-acetate | cytosol | 5.3.3.4 | WP_072478553.1 | -
3-oxoadipate enol-lactone hydrolase | H2O + 5-Oxo-4,5-dihydrofuran-2-acetate → H+ + 3-Oxoadipate | cytosol | 3.1.1.24 | WP_072481044.1 | -
Catechol 1,2-dioxygenase; | O2 + Catechol → 2 H+ + Cis,cis-Muconate | cytosol | 1.13.11.1 | WP_072479776.1 or WP_072480044.1 | -
Muconate cycloisomerase | H+ + Cis,cis-Muconate ⇌ Mucolactone | cytosol | 5.5.1.1 | WP_072478552.1 | -
Dehydroshikimate dehydratase | 3-Dehydroshikimate → H2O + 3,4-Dihydroxybenzoate | cytosol | 4.2.1.118 | WP_072479203.1 | -
Vanillateoxygen oxidoreductase  demethylating | H+ + NADH + O2 + Vanillate → Formaldehyde + H2O + NAD+ + 3,4-Dihydroxybenzoate | cytosol | 1.14.13.82 | WP_072476985.1 and WP_072476986.1 | -

Subsystem: Aromatic Compounds Degradation, B Ketoadipate pathway